Organism: Oryza punctata
Source: OpunctataCyc enzyme list, placed on PMN pathways by enzyme name (computationally predicted pathway/genome database)

Reactions in order:
1. H+ + nitrate + NADH => nitrite + H2O + NAD+ (EC 1.7.1.1)
   enzyme: nitrate reductase, encoded by OPUNC08G15460, OPUNC02G31470, OPUNC02G31480
2. nitrite + 6 reduced ferredoxin [iron-sulfur] cluster + 8 H+ => ammonium + 2 H2O + 6 oxidized ferredoxin [iron-sulfur] cluster (EC 1.7.7.1)
   enzyme: ferredoxin--nitrite reductase, encoded by OPUNC02G31130
3. ammonium + L-glutamate + ATP => H+ + L-glutamine + ADP + phosphate (EC 6.3.1.2)
   enzyme: glutamine synthetase, encoded by OPUNC10G10430, OPUNC02G29370, OPUNC02G29390, OPUNC03G08600, OPUNC03G28950, OPUNC04G25650

Genes (10): OPUNC08G15460, OPUNC02G31470, OPUNC02G31480, OPUNC02G31130, OPUNC10G10430, OPUNC02G29370, OPUNC02G29390, OPUNC03G08600, OPUNC03G28950, OPUNC04G25650

The pathway described above is: nitrate reduction II (assimilatory)

Identifier: PWY-381
Synonyms: nitrate assimilation
Pathway class: Nitrate Reduction
Evidence in the reference record: computational

Summary (from the reference record of this pathway):
In plants, nitrate is an important source of nitrogen. Nitrate assimilation begins with the uptake of nitrate from the soil by the root. Root epidermal and cortical cells are the first to actively transport nitrate into their cytosols. Nitrate then crosses the endodermis of the root and is released into the xylem. After long distance transport up the xylem, nitrate is again actively transported into the cells of the leaf. Once in the cell, nitrate can be stored in the vacuole (due to toxicity) or reduced to nitrite by the enzyme nitrate reductase (NR). Nitrite is transported into the chloroplast, where it is reduced to ammonia by nitrite reductase (NiR). The final step of the pathway is the incorporation of ammonia into glutamine by glutamine synthetase.
